7-cyano-7-deazaguanine biosynthesis in Paracidovorax valerianellae

Class: Purine metabolism. Proteins placed by automatic annotation (unreviewed entries).

Member: 6-carboxytetrahydropterin synthase (EC 4.1.2.50). Genes: SAMN05192589_103226 (A0A1G6PHC9)
  7,8-dihydroneopterin 3'-triphosphate + H2O = 6-carboxy-5,6,7,8-tetrahydropterin + triphosphate + acetaldehyde + 2 H(+) [RHEA:27966]
Member: 7-carboxy-7-deazaguanine synthase (EC 4.3.99.3). Genes: queE (SAMN05192589_103225, A0A1G6PH11)
  6-carboxy-5,6,7,8-tetrahydropterin + H(+) = 7-carboxy-7-carbaguanine + NH4(+) [RHEA:27974]
Member: 7-cyano-7-deazaguanine synthase (EC 6.3.4.20). Genes: queC (SAMN05192589_10953, A0A1G6XPH1)
  7-carboxy-7-carbaguanine + NH4(+) + 2 ATP = 7-cyano-7-carbaguanine + 2 AMP + 2 diphosphate + 2 H(+) [RHEA:27982]
